CLEC2D
Organism: Equus caballus

Ligands in cell-cell communication lists:
1. KLRB1: listed by ConnectomeDB2025; inferred from the human pair; PMID 26829983